L-arginine biosynthesis in Roseicella frigidaeris

Class: Amino-acid biosynthesis. Proteins placed by automatic annotation (unreviewed entries).

Sub-pathway: N(2)-acetyl-L-ornithine from L-glutamate
Step 1 of 4: amino-acid N-acetyltransferase (EC 2.3.1.1); glutamate N-acetyltransferase (EC 2.3.1.35). Genes: argJ (DOO78_23960, A0A327LWX3)
  L-glutamate + acetyl-CoA = N-acetyl-L-glutamate + CoA + H(+) [RHEA:24292]
  N(2)-acetyl-L-ornithine + L-glutamate = N-acetyl-L-glutamate + L-ornithine [RHEA:15349]
Step 2 of 4: acetylglutamate kinase (EC 2.7.2.8). Genes: argB (DOO78_06215, A0A327M956)
  N-acetyl-L-glutamate + ATP = N-acetyl-L-glutamyl 5-phosphate + ADP [RHEA:14629]
Step 3 of 4: N-acetyl-gamma-glutamyl-phosphate reductase (EC 1.2.1.38). Genes: argC (DOO78_18545, A0A327M5N0), argC (DOO78_10260, A0A327M906)
  N-acetyl-L-glutamate 5-semialdehyde + phosphate + NADP(+) = N-acetyl-L-glutamyl 5-phosphate + NADPH + H(+) [RHEA:21588]
Step 4 of 4: acetylornithine transaminase (EC 2.6.1.11). Genes: argD (DOO78_17695, A0A327M2X6)
  N(2)-acetyl-L-ornithine + 2-oxoglutarate = N-acetyl-L-glutamate 5-semialdehyde + L-glutamate [RHEA:18049]

Sub-pathway: carbamoyl phosphate from bicarbonate
Step 1 of 1: carbamoyl-phosphate synthase (glutamine-hydrolyzing) (EC 6.3.5.5). Genes: carA (DOO78_13755, A0A327M7Z0)
  hydrogencarbonate + L-glutamine + 2 ATP + H2O = carbamoyl phosphate + L-glutamate + 2 ADP + phosphate + 2 H(+) [RHEA:18633]
  L-glutamine + H2O = L-glutamate + NH4(+) [RHEA:15889]
Step 1 of 1: carbamoyl-phosphate synthase (glutamine-hydrolyzing) (EC 6.3.5.5); carbamoyl-phosphate synthase (ammonia) (EC 6.3.4.16). Genes: carB (DOO78_13780, A0A327M6P4)
  hydrogencarbonate + L-glutamine + 2 ATP + H2O = carbamoyl phosphate + L-glutamate + 2 ADP + phosphate + 2 H(+) [RHEA:18633]
  hydrogencarbonate + NH4(+) + 2 ATP = carbamoyl phosphate + 2 ADP + phosphate + 2 H(+) [RHEA:18029]

Sub-pathway: L-arginine from L-ornithine and carbamoyl phosphate
Step 2 of 3: argininosuccinate synthase (EC 6.3.4.5). Genes: argG (DOO78_07450, A0A327MBL4)
  L-citrulline + L-aspartate + ATP = 2-(N(omega)-L-arginino)succinate + AMP + diphosphate + H(+) [RHEA:10932]
Step 3 of 3: argininosuccinate lyase (EC 4.3.2.1). Genes: argH (DOO78_21370, A0A327M0X6), argH (DOO78_00275, A0A327MD71)
  2-(N(omega)-L-arginino)succinate = fumarate + L-arginine [RHEA:24020]
